Target: Tbc1d2b
Organism: Rattus norvegicus (translated from human by orthology)
Identifier: A0A8I6ALB6

Regulation collected from pathway and interaction resources:
1. A0A0G2JSI8 regulates transcription of Tbc1d2b [HTRIdb; PMID 20610535]
2. Foxp3 regulates transcription of Tbc1d2b [HTRIdb; PMID 20554955]
3. Binding partners, no direction known: Gabarap [SPIKE; PMID 20562859]; Gabarapl2 [SPIKE; PMID 20562859]